Peptidoglycan biosynthesis - Aerococcus loyolae
KEGG pathway aloy00550
Organism: Aerococcus loyolae (Prokaryotes > Bacteria > Bacilli > Aerococcus)
Derived from the reference map by orthology, which does not show that the pathway is active here.
Class: Metabolism > Glycan biosynthesis and metabolism

## Reactions
- UDP-N-acetyl-alpha-D-glucosamine => UDP-N-acetyl-3-(1-carboxyvinyl)-D-glucosamine. Phosphoenolpyruvate + UDP-N-acetyl-alpha-D-glucosamine <=> UDP-N-acetyl-3-(1-carboxyvinyl)-D-glucosamine + Orthophosphate (R00660, EC 2.5.1.7). Catalysed by UDP-N-acetylglucosamine 1-carboxyvinyltransferase: CJ190_000630, murA (CJ190_003790), CJ190_007505.
- UDP-N-acetyl-3-(1-carboxyvinyl)-D-glucosamine => UDP-N-acetylmuramate. UDP-N-acetylmuramate + NAD+ <=> UDP-N-acetyl-3-(1-carboxyvinyl)-D-glucosamine + NADH + H+ (R03191, EC 1.3.1.98). Catalysed by UDP-N-acetylmuramate dehydrogenase: murB (CJ190_006360).
- UDP-N-acetylmuramate => UDP-N-acetylmuramoyl-L-alanine. ATP + UDP-N-acetylmuramate + L-Alanine <=> ADP + Orthophosphate + UDP-N-acetylmuramoyl-L-alanine (R03193, EC 6.3.2.8). Catalysed by UDP-N-acetylmuramate--alanine ligase: murC (CJ190_006515).
- UDP-N-acetylmuramoyl-L-alanine => UDP-N-acetylmuramoyl-L-alanyl-D-glutamate. ATP + UDP-N-acetylmuramoyl-L-alanine + D-Glutamate <=> ADP + Orthophosphate + UDP-N-acetylmuramoyl-L-alanyl-D-glutamate (R02783, EC 6.3.2.9). Catalysed by UDP-N-acetylmuramoylalanine--D-glutamate ligase: murD (CJ190_003000).
- UDP-N-acetylmuramoyl-L-alanyl-D-glutamate => UDP-N-acetylmuramoyl-L-alanyl-gamma-D-glutamyl-L-lysine. ATP + UDP-N-acetylmuramoyl-L-alanyl-D-glutamate + L-Lysine <=> ADP + Orthophosphate + UDP-N-acetylmuramoyl-L-alanyl-gamma-D-glutamyl-L-lysine (R02786, EC 6.3.2.7). Catalysed by UDP-N-acetylmuramoyl-L-alanyl-D-glutamate-L-lysine ligase: CJ190_002905.
- UDP-N-acetylmuramoyl-L-alanyl-gamma-D-glutamyl-L-lysine + D-Alanyl-D-alanine => UDPMurNAc(oyl-L-Ala-D-gamma-Glu-L-Lys-D-Ala-D-Ala). ATP + UDP-N-acetylmuramoyl-L-alanyl-gamma-D-glutamyl-L-lysine + D-Alanyl-D-alanine <=> ADP + Orthophosphate + UDPMurNAc(oyl-L-Ala-D-gamma-Glu-L-Lys-D-Ala-D-Ala) (R04573, EC 6.3.2.10). Catalysed by UDP-N-acetylmuramoyl-tripeptide--D-alanyl-D-alanine ligase: murF (CJ190_007470).
- UDPMurNAc(oyl-L-Ala-D-gamma-Glu-L-Lys-D-Ala-D-Ala) + di-trans,poly-cis-Undecaprenyl phosphate => MurAc(oyl-L-Ala-D-gamma-Glu-L-Lys-D-Ala-D-Ala)-diphospho-undecaprenol. UDPMurNAc(oyl-L-Ala-D-gamma-Glu-L-Lys-D-Ala-D-Ala) + di-trans,poly-cis-Undecaprenyl phosphate <=> UMP + MurAc(oyl-L-Ala-D-gamma-Glu-L-Lys-D-Ala-D-Ala)-diphospho-undecaprenol (R05629, EC 2.7.8.13). Catalysed by phospho-N-acetylmuramoyl-pentapeptide-transferase: mraY (CJ190_002995).
- MurAc(oyl-L-Ala-D-gamma-Glu-L-Lys-D-Ala-D-Ala)-diphospho-undecaprenol => Undecaprenyl-diphospho-N-acetylmuramoyl-(N-acetylglucosamine)-L-alanyl-gamma-D-glutamyl-L-lysyl-D-alanyl-D-alanine. MurAc(oyl-L-Ala-D-gamma-Glu-L-Lys-D-Ala-D-Ala)-diphospho-undecaprenol + UDP-N-acetyl-alpha-D-glucosamine <=> Undecaprenyl-diphospho-N-acetylmuramoyl-(N-acetylglucosamine)-L-alanyl-gamma-D-glutamyl-L-lysyl-D-alanyl-D-alanine + UDP (R05662, EC 2.4.1.227). Catalysed by UDP-N-acetylglucosamine--N-acetylmuramyl-(pentapeptide) pyrophosphoryl-undecaprenol N-acetylglucosamine transferase: murG (CJ190_003005).
- Undecaprenyl-diphospho-N-acetylmuramoyl-(N-acetylglucosamine)-L-alanyl-gamma-D-glutamyl-L-lysyl-D-alanyl-D-alanine => Undecaprenyl-diphospho-N-acetylmuramoyl-(N-acetylglucosamine)-L-alanyl-D-isoglutaminyl-L-lysyl-D-alanyl-D-alanine. ATP + Undecaprenyl-diphospho-N-acetylmuramoyl-(N-acetylglucosamine)-L-alanyl-gamma-D-glutamyl-L-lysyl-D-alanyl-D-alanine + Ammonia <=> ADP + Orthophosphate + Undecaprenyl-diphospho-N-acetylmuramoyl-(N-acetylglucosamine)-L-alanyl-D-isoglutaminyl-L-lysyl-D-alanyl-D-alanine (R05030, EC 6.3.5.13). Catalysed by lipid II isoglutaminyl synthase (glutamine-hydrolysing): CJ190_003755; lipid II isoglutaminyl synthase (glutamine-hydrolysing): CJ190_003750.
- Undecaprenyl-diphospho-N-acetylmuramoyl-(N-acetylglucosamine)-L-alanyl-D-isoglutaminyl-L-lysyl-D-alanyl-D-alanine => Undecaprenyl-diphospho-N-acetylmuramoyl-(N-acetylglucosamine)-L-alanyl-D-isoglutaminyl-L-lysyl-(glycyl)-D-alanyl-D-alanine. Glycyl-tRNA(Gly) + Undecaprenyl-diphospho-N-acetylmuramoyl-(N-acetylglucosamine)-L-alanyl-D-isoglutaminyl-L-lysyl-D-alanyl-D-alanine <=> tRNA(Gly) + Undecaprenyl-diphospho-N-acetylmuramoyl-(N-acetylglucosamine)-L-alanyl-D-isoglutaminyl-L-lysyl-(glycyl)-D-alanyl-D-alanine (R08776, EC 2.3.2.16). Catalysed by peptidoglycan pentaglycine glycine transferase (the first glycine): CJ190_008940.
- Undecaprenyl-diphospho-N-acetylmuramoyl-(N-acetylglucosamine)-L-alanyl-gamma-D-glutamyl-L-lysyl-(L-alanyl)-D-alanyl-D-alanine => Undecaprenyl-diphospho-N-acetylmuramoyl-(N-acetylglucosamine)-L-alanyl-gamma-D-glutamyl-L-lysyl-(L-alanyl-L-alanyl)-D-alanyl-D-alanine. L-Alanyl-tRNA + Undecaprenyl-diphospho-N-acetylmuramoyl-(N-acetylglucosamine)-L-alanyl-gamma-D-glutamyl-L-lysyl-(L-alanyl)-D-alanyl-D-alanine <=> tRNA(Ala) + Undecaprenyl-diphospho-N-acetylmuramoyl-(N-acetylglucosamine)-L-alanyl-gamma-D-glutamyl-L-lysyl-(L-alanyl-L-alanyl)-D-alanyl-D-alanine (R08780, EC 2.3.2.-). Catalysed by alanine adding enzyme: CJ190_002385.
- UDP-N-acetylmuramoyl-L-alanyl-gamma-D-glutamyl-meso-2,6-diaminopimelate + D-Alanyl-D-alanine => UDP-N-acetylmuramoyl-L-alanyl-D-glutamyl-6-carboxy-L-lysyl-D-alanyl-D-alanine. ATP + UDP-N-acetylmuramoyl-L-alanyl-gamma-D-glutamyl-meso-2,6-diaminopimelate + D-Alanyl-D-alanine <=> ADP + Orthophosphate + UDP-N-acetylmuramoyl-L-alanyl-D-glutamyl-6-carboxy-L-lysyl-D-alanyl-D-alanine (R04617, EC 6.3.2.10). Catalysed by UDP-N-acetylmuramoyl-tripeptide--D-alanyl-D-alanine ligase: murF.
- UDP-N-acetylmuramoyl-L-alanyl-D-glutamyl-6-carboxy-L-lysyl-D-alanyl-D-alanine + di-trans,poly-cis-Undecaprenyl phosphate => Undecaprenyl-diphospho-N-acetylmuramoyl-L-alanyl-D-glutamyl-meso-2,6-diaminopimeloyl-D-alanyl-D-alanine. UDP-N-acetylmuramoyl-L-alanyl-D-glutamyl-6-carboxy-L-lysyl-D-alanyl-D-alanine + di-trans,poly-cis-Undecaprenyl phosphate <=> UMP + Undecaprenyl-diphospho-N-acetylmuramoyl-L-alanyl-D-glutamyl-meso-2,6-diaminopimeloyl-D-alanyl-D-alanine (R05630, EC 2.7.8.13). Catalysed by phospho-N-acetylmuramoyl-pentapeptide-transferase: mraY.
- Undecaprenyl-diphospho-N-acetylmuramoyl-L-alanyl-D-glutamyl-meso-2,6-diaminopimeloyl-D-alanyl-D-alanine => Undecaprenyl-diphospho-N-acetylmuramoyl-(N-acetylglucosamine)-L-alanyl-D-glutamyl-meso-2,6-diaminopimeloyl-D-alanyl-D-alanine. Undecaprenyl-diphospho-N-acetylmuramoyl-L-alanyl-D-glutamyl-meso-2,6-diaminopimeloyl-D-alanyl-D-alanine + UDP-N-acetyl-alpha-D-glucosamine <=> Undecaprenyl-diphospho-N-acetylmuramoyl-(N-acetylglucosamine)-L-alanyl-D-glutamyl-meso-2,6-diaminopimeloyl-D-alanyl-D-alanine + UDP (R05032, EC 2.4.1.227). Catalysed by UDP-N-acetylglucosamine--N-acetylmuramyl-(pentapeptide) pyrophosphoryl-undecaprenol N-acetylglucosamine transferase: murG.
- UDP-N-acetyl-3-(1-carboxyvinyl)-D-glucosamine => UDP-N-acetylmuramate. UDP-N-acetylmuramate + NADP+ <=> UDP-N-acetyl-3-(1-carboxyvinyl)-D-glucosamine + NADPH + H+ (R03192, EC 1.3.1.98). Catalysed by UDP-N-acetylmuramate dehydrogenase: murB.
- D-Alanine <=> D-Alanyl-D-alanine. ATP + 2 D-Alanine <=> ADP + Orthophosphate + D-Alanyl-D-alanine (R01150, EC 6.3.2.4). Catalysed by D-alanine-D-alanine ligase: CJ190_007475.
- di-trans,poly-cis-Undecaprenol => di-trans,poly-cis-Undecaprenyl phosphate. ATP + di-trans,poly-cis-Undecaprenol <=> ADP + di-trans,poly-cis-Undecaprenyl phosphate (R05626, EC 2.7.1.66). Catalysed by undecaprenol kinase: CJ190_004805.
- trans,trans-Farnesyl diphosphate => di-trans,poly-cis-Undecaprenyl diphosphate. trans,trans-Farnesyl diphosphate + 8 Isopentenyl diphosphate <=> di-trans,poly-cis-Undecaprenyl diphosphate + 8 Diphosphate (R06447, EC 2.5.1.31). Catalysed by undecaprenyl diphosphate synthase: CJ190_004260.
- di-trans,poly-cis-Undecaprenyl diphosphate => di-trans,poly-cis-Undecaprenyl phosphate. di-trans,poly-cis-Undecaprenyl diphosphate + H2O <=> di-trans,poly-cis-Undecaprenyl phosphate + Orthophosphate (R05627, EC 3.6.1.27). Catalysed by undecaprenyl-diphosphatase: CJ190_003735.

## Other genes on the map
- CJ190_003930: PBP1A family penicillin-binding protein [K05366; EC 2.4.99.28, 3.4.16.4]
- CJ190_006595: PBP1A family penicillin-binding protein [K12555; EC 2.4.99.28, 3.4.16.4]
- CJ190_002990: penicillin-binding protein [K08724]
- CJ190_002600: penicillin-binding transpeptidase domain-containing protein [K21465]
- CJ190_008925: serine hydrolase [K07258; EC 3.4.16.4]
- CJ190_001915: M15 family metallopeptidase [K07260; EC 3.4.17.14]
- CJ190_006310: transglycosylase domain-containing protein [K03693]
